MapMan bin: Photosynthesis > photophosphorylation > chlororespiration > NADH dehydrogenase-like (NDH) complex > membrane subcomplex M > component NdhG
Species: Solanum lycopersicum
Database: MapMan bin assignment (PLAZA 5.0)
Identifier: 1.1.8.1.1.7
Parent bin: Photosynthesis > photophosphorylation > chlororespiration > NADH dehydrogenase-like (NDH) complex > membrane subcomplex M

Genes assigned to this bin (4):
Solyc02g011770.1, Solyc03g013600.1, Solyc07g026910.3, Solyc11g021217.1
